Acetyl-CoA biosynthesis in Paenibacillus aquistagni

Class: Metabolic intermediate biosynthesis. Proteins placed by automatic annotation (unreviewed entries).

Sub-pathway: acetyl-CoA from acetate
Step 1 of 2: acetate kinase (EC 2.7.2.1). Genes: ackA (SAMN06295960_1492, A0A1X7JEN9)
  acetate + ATP = acetyl phosphate + ADP [RHEA:11352]
